Chorismate biosynthesis in Marinomonas alcarazii

Class: Metabolic intermediate biosynthesis. Proteins placed by automatic annotation (unreviewed entries).

Sub-pathway: chorismate from D-erythrose 4-phosphate and phosphoenolpyruvate
Step 1 of 7: 3-deoxy-7-phosphoheptulonate synthase (EC 2.5.1.54). Genes: DFP75_10210 (A0A318V270)
  D-erythrose 4-phosphate + phosphoenolpyruvate + H2O = 7-phospho-2-dehydro-3-deoxy-D-arabino-heptonate + phosphate [RHEA:14717]
Step 2 of 7: 3-dehydroquinate synthase (EC 4.2.3.4). Genes: aroB (DFP75_108105, A0A318USZ4)
  7-phospho-2-dehydro-3-deoxy-D-arabino-heptonate = 3-dehydroquinate + phosphate [RHEA:21968]
Step 3 of 7: 3-dehydroquinate dehydratase (EC 4.2.1.10). Genes: aroQ (DFP75_105167, A0A318UZR8)
  3-dehydroquinate = 3-dehydroshikimate + H2O [RHEA:21096]
Step 4 of 7: shikimate dehydrogenase (NADP(+)) (EC 1.1.1.25). Genes: aroE (DFP75_106120, A0A318V9B7)
  shikimate + NADP(+) = 3-dehydroshikimate + NADPH + H(+) [RHEA:17737]
Step 5 of 7: shikimate kinase (EC 2.7.1.71). Genes: aroK (DFP75_108106, A0A318UUK4)
  shikimate + ATP = 3-phosphoshikimate + ADP + H(+) [RHEA:13121]
Step 6 of 7: 3-phosphoshikimate 1-carboxyvinyltransferase (EC 2.5.1.19). Genes: aroA (DFP75_10246, A0A318V5L0)
  3-phosphoshikimate + phosphoenolpyruvate = 5-O-(1-carboxyvinyl)-3-phosphoshikimate + phosphate [RHEA:21256]
Step 7 of 7: chorismate synthase (EC 4.2.3.5). Genes: aroC (DFP75_101917, A0A318VEN6)
  5-O-(1-carboxyvinyl)-3-phosphoshikimate = chorismate + phosphate [RHEA:21020]
